Pyrimidine degradation in Dickeya dadantii 3937

Genome GCF_000147055.1 (Gammaproteobacteria); 7 of 7 orthologous groups present.

- SsuD, Pyrimidine monooxygenase RutA (COG2141; EC 1.14.99.46): DDA3937_RS03105 (WP_013316328.1, 339 aa), DDA3937_RS08980 (WP_013317567.1, 342 aa), DDA3937_RS12870 (WP_013318382.1, 382 aa), DDA3937_RS18715 (WP_013319602.1, 333 aa), DDA3937_RS18720 (WP_013319603.1, 458 aa), DDA3937_RS21120 (WP_013320063.1, 346 aa)
- PncA, Ureidoacrylate amidohydrolase (COG1335; EC 3.5.1.110): DDA3937_RS10280 (WP_013317847.1, 213 aa), DDA3937_RS15175 (WP_013318892.1, 174 aa)
- RidA, Enamine deaminase RidA (COG0251; EC 3.5.99.10): DDA3937_RS01915 (WP_013316085.1, 128 aa), DDA3937_RS11245 (WP_013318048.1, 115 aa)
- NfnB, Malonic semialdehyde reductase (COG0778; EC 1.1.1.298): DDA3937_RS05235 (WP_033111671.1, 237 aa), DDA3937_RS09445 (WP_013317673.1, 240 aa), DDA3937_RS10295 (WP_013317850.1, 183 aa)
- YdfG, 3-hydroxy acid dehydrogenase (COG4221; 1.1.1.298;EC 1.1.1.381): DDA3937_RS01295 (WP_033112185.1, 280 aa), DDA3937_RS01310 (WP_148226853.1, 69 aa), DDA3937_RS08245 (WP_013317405.1, 250 aa), DDA3937_RS10695 (WP_013317929.1, 249 aa)
- RutF, NADH-flavin reductase (COG1853; EC 1.5.1.42): DDA3937_RS07330 (WP_013317210.1, 196 aa), DDA3937_RS17615 (WP_033112063.1, 192 aa)
- UraA, Xanthine/uracil permease (COG2233): DDA3937_RS00165 (WP_013315741.1, 462 aa), DDA3937_RS06035 (WP_013316937.1, 429 aa)
